One subsystem of EMBL GEMs Leuconostoc kimchii IMSNU 11154, a genome-scale metabolic model of Leuconostoc kimchii IMSNU 11154: 8 reactions and 10 genes.
The model file names no subsystems; reactions are grouped by the subsystem or pathway that their identifiers have in BiGG, VMH, KEGG or MetaCyc, so a group may be only a fragment of its pathway.

reaction | equation | compartment | EC | gene rule | PMID
Acetate kinase | Acetate + ATP <-> Acetyl phosphate + ADP | cytosol | 2.7.2.15 | WP_013103143.1 or WP_013104111.1 | -
Phosphotransacetylase | Acetyl-CoA + Phosphate <-> Acetyl phosphate + Coenzyme A | cytosol | 2.3.1.8 | WP_013102577.1 | -
Aldose reductase (acetol) | Acetol + H+ + Nicotinamide adenine dinucleotide phosphate - reduced -> (S)-Propane-1,2-diol + Nicotinamide adenine dinucleotide phosphate | cytosol | - | - | -
D-lactate dehydrogenase | D-Lactate + Nicotinamide adenine dinucleotide <-> H+ + Nicotinamide adenine dinucleotide - reduced + Pyruvate | cytosol | 1.1.1.28 | WP_013102859.1 or WP_013103066.1 or WP_013103266.1 or WP_013103340.1 | -
Pyruvate Oxidase (2) | H+ + H2O + 1.5 O2 + Phosphate + Pyruvate -> Acetyl phosphate + CO2 + 2 Hydrogen peroxide | cytosol | - | WP_013102272.1 | -
Acetaldehyde dehydrogenase (acetylating) | Acetaldehyde + Coenzyme A + Nicotinamide adenine dinucleotide <-> Acetyl-CoA + H+ + Nicotinamide adenine dinucleotide - reduced | cytosol | 1.2.1.10 | WP_013102965.1 | -
Alcohol dehydrogenase  reverse rxn  acetaldehyde   ethanol | Acetaldehyde + H+ + Nicotinamide adenine dinucleotide - reduced -> Ethanol + Nicotinamide adenine dinucleotide | cytosol | 1.1.1.71 | WP_013103017.1 | -
Alcohol dehydrogenase (ethanol) | Ethanol + Nicotinamide adenine dinucleotide <-> Acetaldehyde + H+ + Nicotinamide adenine dinucleotide - reduced | cytosol | 1.1.1.71 | WP_013103017.1 | -

Genes: WP_013102965.1, WP_013103143.1, WP_013104111.1, WP_013103017.1, WP_013102859.1, WP_013103066.1, WP_013103266.1, WP_013103340.1, WP_013102272.1, WP_013102577.1

Subsystem: Pyruvate metabolism